One subsystem of 1336250.3 (emmamglass/ProbioticsAndWomensHealth), a genome-scale metabolic model of Hallella seregens ATCC 51272: 15 reactions and 16 genes.
The model file names no subsystems; reactions are grouped by the subsystem or pathway that their identifiers have in BiGG, VMH, KEGG or MetaCyc, so a group may be only a fragment of its pathway.
Identifiers like gba:J421_5650 are KEGG genes, often of other species, which seem to stand in for this genome's matching genes.

1. 4-(4-Deoxy-Alpha-D-Galact-4-Enuronosyl)-D-Galacturonate Lyase, EC 4.2.2.6
   4-(4-Deoxy-alpha-D-gluc-4-enuronosyl)-D-galacturonate -> 2 5-Dehydro-4-deoxy-D-glucuronate  (cytosol)
   Genes: gba:J421_5650

2. D-Altronate Hydro-Lyase (2-Dehydro-3-Deoxy-D-Gluconate-Forming), EC 4.2.1.7
   D-Altronate -> 2-keto-3-deoxygluconate + H2O  (cytosol)
   Genes: pdt:Prede_1874

3. 2-Dehydro-3-deoxy-D-gluconate:NAD+ 5-oxidoreductase, EC 1.1.1.125, 1.1.1.127
   NAD + 2-keto-3-deoxygluconate <-> 2,5-Diketo-3-deoxy-D-gluconate + NADH + H+  (cytosol)
   Genes: pkb:B4V02_01175 or psac:PSM36_3419 or pus:CKA81_12685

4. D-Altronate:NAD+ 3-oxidoreductase, EC 1.1.1.58
   NAD + D-Altronate <-> D-Tagaturonate + NADH + H+  (cytosol)
   Genes: pdt:Prede_2292

5. D-Galacturonate aldose-ketose-isomerase, EC 5.3.1.12
   galacturonate <-> D-Tagaturonate  (cytosol)
   Genes: pdt:Prede_2325

6. D-mannonate hydro-lyase, EC 4.2.1.8
   D-Mannonate -> H2O + 2-keto-3-deoxygluconate  (cytosol)
   Genes: pdt:Prede_0789

7. D-xylose aldose-ketose-isomerase, EC 5.3.1.5
   alpha-D-Xylose <-> D-Lyxulose  (cytosol)
   Genes: pdt:Prede_1775

8. Xylulokinase, EC 2.7.1.17
   ATP + D-Lyxulose <-> ADP + H+ + D-Xylulose5-phosphate  (cytosol)
   Genes: pdt:Prede_1774

9. L-ribulose-5-phosphate 4-epimerase, EC 5.1.3.4
   L-ribulose-5-phosphate <-> D-Xylulose5-phosphate  (cytosol)
   Genes: myr:MYRA21_3191 or pdt:Prede_1734

10. L-Arabinose aldose-ketose-isomerase, EC 5.3.1.4
   alpha-L-Arabinose <-> L-Ribulose  (cytosol)
   Genes: pdt:Prede_1735

11. ATP:L-ribulose 5-phosphotransferase, EC 2.7.1.16
   ATP + L-Ribulose <-> L-ribulose-5-phosphate + ADP + H+  (cytosol)
   Genes: lpl:lp_3556

12. D-glucuronate aldose-ketose-isomerase, EC 5.3.1.12
   beta-D-Glucuronic acid <-> D-Fructuronate  (cytosol)
   Genes: pdt:Prede_2325

13. ATP:D-ribulose 5-phosphotransferase, EC 2.7.1.16
   alpha-D-Ribulose + ATP <-> ADP + H+ + D-Ribulose5-phosphate  (cytosol)
   Genes: lpl:lp_3556

14. Atp:L-Xylulose 1-Phosphotransferase, EC 2.7.1.5
   L-Lyxulose + ATP <-> ADP + H+ + L-Xylulose 1-phosphate  (cytosol)
   Genes: pdt:Prede_0972

15. L-Xylulose 1-Phosphate Glycolaldehyde-Lyase (Glycerone-Phosphate-Forming), EC 4.1.2.19
   L-Xylulose 1-phosphate <-> Glycolaldehyde + Glycerone-phosphate  (cytosol)
   Genes: pdt:Prede_0964

Subsystem: Pentose and glucuronate interconversions